Organism: Elaeis guineensis
Source: MapMan bin assignment (PLAZA 5.0)

Genes assigned to this bin (1):
- p5.00_sc00017_p0098

MapMan bin: Vesicle trafficking > post-Golgi trafficking > vesicle tethering > GARP/EARP complexes > component VPS52/POK
Identifier: 22.3.4.8.2
Parent bin: Vesicle trafficking > post-Golgi trafficking > vesicle tethering > GARP/EARP complexes
